Glyoxylate and dicarboxylate metabolism in Clostridia bacterium UC5.1-1D10 / [Clostridium] sp. CAG:505 / Firmicutes bacterium CAG:466 (metagenomic species pangenome msp_0204)
Subsystem of Gut microbiome atlas model msp_0204, a genome-scale metabolic model of Clostridia bacterium UC5.1-1D10 / [Clostridium] sp. CAG:505 / Firmicutes bacterium CAG:466 (metagenomic species pangenome msp_0204). It holds 9 reactions.
The model file names no subsystems; reactions are grouped by the subsystem or pathway that their identifiers have in BiGG, VMH, KEGG or MetaCyc, so a group may be only a fragment of its pathway.

- NAD + Formate -> NADH + CO2 in the cytosol. Formate:NAD+ oxidoreductase (EC 1.2.1.2), no gene assigned.
- NAD + Glycine + Tetrahydrofolate <-> NADH + CO2 + NH3 + 5-10-Methylenetetrahydrofolate in the cytosol. glycine synthase (EC 2.1.2.10), no gene assigned.
- H2O + NAD + Glycolaldehyde -> NADH + 2 H+ + Glycolate in the cytosol. glycolaldehyde:NAD+ oxidoreductase (EC 1.2.1.21), no gene assigned.
- O2 + Glycolate -> H2O2 + Glyoxalate in the cytosol. (S)-2-Hydroxy-acid:oxygen 2-oxidoreductase (EC 1.1.3.15), no gene assigned.
- H2O + 2-Phosphoglycolate -> Phosphate + H+ + Glycolate in the cytosol. 2-Phosphoglycolate phosphohydrolase (EC 3.1.3.18), no gene assigned.
- NADH + H+ + Tartronate semialdehyde -> NAD + Glycerate in the cytosol. (R)-Glycerate:NAD+ oxidoreductase (EC 1.1.1.60), no gene assigned.
- NADPH + H+ + Tartronate semialdehyde -> NADP + Glycerate in the cytosol. (R)-Glycerate:NADP+ oxidoreductase (EC 1.1.1.60), no gene assigned.
- (R)-3-Hydroxybutanoyl-CoA <-> H2O + Crotonyl-CoA in the cytosol. (3R)-3-Hydroxybutanoyl-CoA hydro-lyase (EC 4.2.1.55), no gene assigned.
- 2-Oxoglutarate + L-Glutamine + 2 H+ + 2 Reducedferredoxin -> 2 L-Glutamate + 2 Oxidizedferredoxin in the cytosol. L-Glutamate:ferredoxin oxidoreductase (transaminating) (EC 1.4.7.1), no gene assigned.